felinine and 3-methyl-3-sulfanylbutan-1-ol biosynthesis

Organism: Zea mays M37W
Source: MaizeGDB_E2P2_M37W E2P2 pathway table (computationally predicted pathway/genome database)

Reactions in order:
1. 3-(glutathion-S-yl)-(3-methyl)butanol + H2O => S-(3-methylbutan-3-yl)-L-cysteinylglycine + L-glutamate (EC 3.4.19.13; RXN-19732)
   enzyme: glutathione gamma-glutamate hydrolase, encoded by Zm00032ab083890, Zm00032ab351180
2. S-(3-methylbutan-3-yl)-L-cysteinylglycine + H2O => felinine + glycine (EC 3.4.13; RXN-19731)
   no enzyme is linked to this step in the database
3. felinine => 3-methyl-3-sulfanylbutan-1-ol + 2-aminoprop-2-enoate (RXN-19546)
   no enzyme is linked to this step in the database
4. 2-aminoprop-2-enoate => 2-iminopropanoate (RXN-15124; spontaneous)
5. 2-iminopropanoate + H2O => pyruvate + ammonium (EC 3.5.99.10; RXN-15127; spontaneous)
   enzyme: 2-iminobutanoate/2-iminopropanoate deaminase, encoded by Zm00032ab337740

Genes (3): Zm00032ab083890, Zm00032ab351180, Zm00032ab337740

Identifier: PWY-8001
Pathway class: Sulfur-Containing Secondary Compound Biosynthesis
Evidence in the reference record: computational

Summary (from the reference record of this pathway):
The domestic cat (Felis catus) performs scent marking by spraying urine onto a vertical surface. Cat urine contains a large amount of the unusual amino acid felinine, which is detectable only in small felids such as the domestic cat, the bobcat (Lynx rufus), and the lynx (Lynx lynx). Felinine is uncommon in other species, including the large felids [PMID 13093671, 8590373]. Felinine is formed from S-(3-methylbutan-3-yl)-L-cysteinylglycine by the action of cauxin, a carboxylesterase expressed only in the kidney that is secreted from the kidney-proximal straight tubular cells into the urine. Cauxin is excreted in a species-, sex-, and age-dependent manner, and its urine concentration is particularly high in male cats. The urine of normal male cats contains about 0.5–1.0 mg/ml of protein, of which cauxin comprises ~90% [PMID 17045831]. Felinine itself is odorless, but it decomposes into the volatile mercaptan 3-methyl-3-sulfanylbutan-1-ol, which has a strong characteristic sulfur odor (Miyazaki et al. 2006a). Several related compounds are also detected in cat urine, including 3-methyl-3-sulfanylbutyl formate and 3-methyl-3-(methylsulfanyl)butan-1-ol [PMID 13093671, 6380542, 17052611]. 3-methyl-3-sulfanylbutan-1-ol, which is also present in cat feces, is a major male sex recognition pheromone in cats [PMID 29637491]. 3-methyl-3-sulfanylbutan-1-ol has also been reported from several fruits. It is present in Sauvignon blanc wines and passion fruit juice [PMID 10898639]. A series of 3-methyl-2-sulfanylbutan-1-ol alkanoates, with various chain lengths, was reproted from peel extract of fruits of wild-growing Citrus trifoliata (hardy orange) [PMID 17488024].
